1-deoxy-D-xylulose 5-phosphate biosynthesis in Proteiniborus ethanoligenes

Class: Metabolic intermediate biosynthesis. Proteins placed by automatic annotation (unreviewed entries).

Sub-pathway: 1-deoxy-D-xylulose 5-phosphate from D-glyceraldehyde 3-phosphate and pyruvate
Step 1 of 1: 1-deoxy-D-xylulose-5-phosphate synthase (EC 2.2.1.7). Genes: dxs (SAMN05660462_00180, A0A1H3K9Z5)
  D-glyceraldehyde 3-phosphate + pyruvate + H(+) = 1-deoxy-D-xylulose 5-phosphate + CO2 [RHEA:12605]
